Organism: Mucilaginibacter gotjawali. Proteins placed by automatic annotation (unreviewed entries).

Member: anhydro-N-acetylmuramic acid kinase (EC 2.7.1.170). Genes: anmK (FHS11_001117, A0A839SDS9)
  1,6-anhydro-N-acetyl-beta-muramate + ATP + H2O = N-acetyl-D-muramate 6-phosphate + ADP + H(+) [RHEA:24952]

Pathway: peptidoglycan recycling (cell wall biogenesis) in Mucilaginibacter gotjawali.
